A KEGG organism pathway
Organism: Komagataeibacter medellinensis (Prokaryotes > Bacteria > Alphaproteobacteria > Komagataeibacter)
Projected from a reference pathway through KEGG orthologs, so not all of it need apply to this organism.

## Reaction sequence 1
1. D-Glucose 1-phosphate => dTDP-glucose. dTTP + D-Glucose 1-phosphate <=> Diphosphate + dTDP-glucose (R02328, EC 2.7.7.24). Catalysed by glucose-1-phosphate thymidylyltransferase: GLX_27900.
2. dTDP-glucose => dTDP-4-oxo-6-deoxy-D-glucose. dTDP-glucose <=> dTDP-4-oxo-6-deoxy-D-glucose + H2O (R06513, EC 4.2.1.46). Catalysed by dTDP-glucose 4,6-dehydratase: GLX_27890.
3. dTDP-4-oxo-6-deoxy-D-glucose <=> dTDP-4-dehydro-beta-L-rhamnose (R06514, EC 5.1.3.13). Catalysed by dTDP-4-dehydrorhamnose 3,5-epimerase: GLX_17970, GLX_27710.
4. dTDP-4-dehydro-beta-L-rhamnose => dTDP-L-rhamnose. dTDP-L-rhamnose + NADP+ <=> dTDP-4-dehydro-beta-L-rhamnose + NADPH + H+ (R02777, EC 1.1.1.133). Catalysed by dTDP-4-dehydrorhamnose reductase: GLX_27700.

## Reaction sequence 2 (genes listed for only part of it)
1. D-Ribulose 5-phosphate <=> D-Arabinose 5-phosphate. D-Arabinose 5-phosphate <=> D-Ribulose 5-phosphate (R01530, EC 5.3.1.13). Catalysed by arabinose-5-phosphate isomerase: gutQ (GLX_26080).
2. D-Arabinose 5-phosphate => 3-Deoxy-D-manno-octulosonate 8-phosphate. 3-Deoxy-D-manno-octulosonate 8-phosphate + Orthophosphate <=> Phosphoenolpyruvate + D-Arabinose 5-phosphate + H2O (R03254, EC 2.5.1.55). Catalysed by 2-dehydro-3-deoxyphosphooctonate aldolase (KDO 8-P synthase): GLX_07660.
3. 3-Deoxy-D-manno-octulosonate 8-phosphate => 3-Deoxy-D-manno-octulosonate. Reaction R03350. No gene is listed for this step.
4. 3-Deoxy-D-manno-octulosonate => CMP-3-deoxy-D-manno-octulosonate. CTP + 3-Deoxy-D-manno-octulosonate <=> Diphosphate + CMP-3-deoxy-D-manno-octulosonate (R03351, EC 2.7.7.38). Catalysed by 3-deoxy-manno-octulosonate cytidylyltransferase (CMP-KDO synthetase): GLX_05450.

## Reaction sequence 3 (genes listed for only part of it)
1. Sedoheptulose 7-phosphate => D-glycero-beta-D-manno-Heptose 7-phosphate. Reaction R05645. No gene is listed for this step.
2. D-glycero-beta-D-manno-Heptose 7-phosphate => D-glycero-beta-D-manno-Heptose 1,7-bisphosphate. ATP + D-glycero-beta-D-manno-Heptose 7-phosphate <=> ADP + D-glycero-beta-D-manno-Heptose 1,7-bisphosphate (R05646, EC 2.7.1.167). Catalysed by D-beta-D-heptose 7-phosphate kinase / D-beta-D-heptose 1-phosphate adenosyltransferase: GLX_18250.
3. D-glycero-beta-D-manno-Heptose 1,7-bisphosphate => D-glycero-beta-D-manno-Heptose 1-phosphate. Reaction R05647. No gene is listed for this step.
4. D-glycero-beta-D-manno-Heptose 1-phosphate => ADP-D-glycero-beta-D-manno-heptose. ATP + D-glycero-beta-D-manno-Heptose 1-phosphate <=> Diphosphate + ADP-D-glycero-beta-D-manno-heptose (R05644, EC 2.7.7.70). Catalysed by D-beta-D-heptose 7-phosphate kinase / D-beta-D-heptose 1-phosphate adenosyltransferase: GLX_18250.
5. ADP-D-glycero-beta-D-manno-heptose <=> ADP-L-glycero-beta-D-manno-heptose (R05176, EC 5.1.3.20). Catalysed by ADP-L-glycero-D-manno-heptose 6-epimerase: GLX_22060.

## Further reactions
* UDP-glucose => UDP-glucuronate. UDP-glucose + H2O + 2 NAD+ <=> UDP-glucuronate + 2 NADH + 2 H+ (R00286, EC 1.1.1.22). Catalysed by UDPglucose 6-dehydrogenase: GLX_27790.
* UDP-2-acetamido-2-deoxy-alpha-D-ribo-hex-3-uluronate => UDP-2-acetamido-3-amino-2,3-dideoxy-alpha-D-glucuronate. UDP-2-acetamido-2-deoxy-alpha-D-ribo-hex-3-uluronate + L-Glutamate <=> UDP-2-acetamido-3-amino-2,3-dideoxy-alpha-D-glucuronate + 2-Oxoglutarate (R10141, EC 2.6.1.98). Catalysed by UDP-2-acetamido-2-deoxy-ribo-hexuluronate aminotransferase: GLX_26760.
* D-Mannose 1-phosphate <=> GDP-mannose. GTP + D-Mannose 1-phosphate <=> Diphosphate + GDP-mannose (R00885, EC 2.7.7.13). Catalysed by mannose-1-phosphate guanylyltransferase / mannose-6-phosphate isomerase: GLX_23760, GLX_27800.
* D-Glucose 1-phosphate <=> UDP-glucose. UTP + D-Glucose 1-phosphate <=> Diphosphate + UDP-glucose (R00289, EC 2.7.7.9). Catalysed by UTP--glucose-1-phosphate uridylyltransferase: GLX_05630.
* N-Acetyl-alpha-D-glucosamine 1-phosphate => UDP-N-acetyl-alpha-D-glucosamine. UTP + N-Acetyl-alpha-D-glucosamine 1-phosphate <=> Diphosphate + UDP-N-acetyl-alpha-D-glucosamine (R00416, EC 2.7.7.23). Catalysed by bifunctional UDP-N-acetylglucosamine pyrophosphorylase / glucosamine-1-phosphate N-acetyltransferase: GLX_00060.

Name of this pathway: O-Antigen nucleotide sugar biosynthesis - Komagataeibacter medellinensis
KEGG pathway gxy00541
Class: Metabolism > Glycan biosynthesis and metabolism

## Modules complete in this genome
* dTDP-L-Rha biosynthesis, Glc-1P => dTDP-L-Rha (M00793)
